Arginine and proline metabolism in Desulfotomaculum putei DSM 12395
Subsystem of EMBL GEMs Desulfotomaculum putei DSM 12395, a genome-scale metabolic model of Desulfotomaculum putei DSM 12395. It holds 25 reactions and 23 genes.
The model file names no subsystems; reactions are grouped by the subsystem or pathway that their identifiers have in BiGG, VMH, KEGG or MetaCyc, so a group may be only a fragment of its pathway.

1. Acetylornithine deacetylase (ACODA), EC 3.5.1.16
   N2-Acetyl-L-ornithine + H2O => Acetate + Ornithine  (cytosol)

2. Ornithine Decarboxylase (ORNDC), EC 4.1.1.17
   H+ + Ornithine => CO2 + Putrescine  (cytosol)
   Genes: WP_073234660.1 or WP_073239045.1 or WP_073240164.1

3. Putrescine Transaminase (PTRCTA), EC 2.6.1.82
   2-Oxoglutarate + Putrescine => 4-Aminobutanal + L-Glutamate  (cytosol)
   Genes: WP_073239569.1

4. Aminobutyraldehyde dehydrogenase (ABUTD), EC 1.2.1.3
   4-Aminobutanal + H2O + NAD+ => 4-Aminobutanoate + 2 H+ + NADH  (cytosol)

5. N-acetylglutamate synthase (ACGS), EC 2.3.1.1
   Acetyl-CoA + L-Glutamate => N-Acetyl-L-glutamate + CoA + H+  (cytosol)
   Genes: WP_073237144.1 or WP_073239282.1

6. Acetylglutamate kinase (ACGK), EC 2.7.2.8
   N-Acetyl-L-glutamate + ATP => N-Acetyl-L-glutamyl 5-phosphate + ADP  (cytosol)
   Genes: WP_073237140.1

7. N-acetyl-g-glutamyl-phosphate reductase (AGPR), EC 1.2.1.38
   N-Acetyl-L-glutamate 5-semialdehyde + NADP+ + Phosphate <=> N-Acetyl-L-glutamyl 5-phosphate + H+ + NADPH  (cytosol)
   Genes: WP_073237147.1

8. Acetylornithine transaminase (ACOTA), EC 2.6.1.11
   N2-Acetyl-L-ornithine + 2-Oxoglutarate <=> N-Acetyl-L-glutamate 5-semialdehyde + L-Glutamate  (cytosol)
   Genes: WP_073237137.1

9. Glutamate 5-kinase (GLU5K), EC 2.7.2.11
   ATP + L-Glutamate => ADP + L-Glutamate 5-phosphate  (cytosol)
   Genes: WP_073238528.1

10. Glutamate-5-semialdehyde dehydrogenase (G5SD), EC 1.2.1.41
   L-Glutamate 5-phosphate + H+ + NADPH => L-Glutamate 5-semialdehyde + NADP+ + Phosphate  (cytosol)
   Genes: WP_073238531.1

11. L-glutamate 5-semialdehyde dehydratase (spontaneous) (G5SADs)
   L-Glutamate 5-semialdehyde => 1-Pyrroline-5-carboxylate + H+ + H2O  (cytosol)
   Genes: none (spontaneous)

12. Pyrroline-5-carboxylate reductase (P5CR), EC 1.5.1.2
   1-Pyrroline-5-carboxylate + 2 H+ + NADPH => NADP+ + L-Proline  (cytosol)
   Genes: WP_073238534.1

13. Spermidine synthase (SPMS), EC 2.5.1.16
   S-Adenosylmethioninamine + Putrescine => 5-Methylthioadenosine + H+ + Spermidine  (cytosol)
   Genes: WP_073237866.1

14. Methylthioadenosine nucleosidase (MTAN), EC 3.2.2.9
   5-Methylthioadenosine + H2O => 5-Methylthio-D-ribose + Adenine  (cytosol)
   Genes: WP_073238340.1

15. 5  methylthioadenosine phosphorylase (MTAP), EC 2.4.2.28
   5-Methylthioadenosine + Phosphate => Adenine + 5-Methylthio-5-deoxy-D-ribose 1-phosphate  (cytosol)
   Genes: WP_073239562.1

16. 5-methylthioribose-1-phosphate isomerase (MTRI), EC 5.3.1.23
   5-Methylthio-5-deoxy-D-ribose 1-phosphate <=> 5-Methylthio-5-deoxy-D-ribulose 1-phosphate  (cytosol)
   Genes: WP_073239563.1

17. 5-Methylthio-5-deoxy-D-ribulose 1-phosphate dehydratase (MDRPD), EC 4.2.1.109
   5-Methylthio-5-deoxy-D-ribulose 1-phosphate => H2O + 2,3-diketo-5-methylthio-1-phosphopentane  (cytosol)

18. 2,3-diketo-5-methylthio-1-phosphopentane degradation reaction (DKMPPD3)
   3 H2O + 2 NAD+ + 2,3-diketo-5-methylthio-1-phosphopentane => Formate + 4 H+ + 2 NADH + Phosphate + 2-keto-4-methylthiobutyrate  (cytosol)

19. Ornithine transaminase (ORNTA), EC 2.6.1.13
   2-Oxoglutarate + Ornithine => L-Glutamate + L-Glutamate 5-semialdehyde  (cytosol)
   Genes: WP_073239569.1

20. Adenosylmethionine decarboxylase (ADMDC), EC 4.1.1.50
   S-Adenosyl-L-methionine + H+ => S-Adenosylmethioninamine + CO2  (cytosol)
   Genes: WP_073237431.1

21. Argininosuccinate synthase (ARGSS), EC 6.3.4.5
   L-Aspartate + ATP + L-Citrulline => AMP + N(omega)-(L-Arginino)succinate + H+ + Diphosphate  (cytosol)
   Genes: WP_073237126.1

22. Argininosuccinate lyase (ARGSL), EC 4.3.2.1
   N(omega)-(L-Arginino)succinate <=> L-Arginine + Fumarate  (cytosol)
   Genes: WP_073237123.1

23. Arginine decarboxylase (ARGDC), EC 4.1.1.19
   L-Arginine + H+ => Agmatine + CO2  (cytosol)
   Genes: WP_073237869.1 or WP_073239045.1

24. Agmatinase (AGMT), EC 3.5.3.11
   Agmatine + H2O => Putrescine + Urea  (cytosol)
   Genes: WP_073237863.1

25. Carbamoyl-phosphate synthase (glutamine-hydrolysing) (CBPS), EC 6.3.5.5
   2 ATP + L-Glutamine + H2O + Bicarbonate => 2 ADP + Carbamoyl phosphate + L-Glutamate + 2 H+ + Phosphate  (cytosol)
   Genes: WP_073234344.1 and WP_073234348.1

Genes: WP_073237140.1, WP_073237144.1, WP_073239282.1, WP_073237137.1, WP_073237431.1, WP_073237863.1, WP_073237147.1, WP_073237869.1, WP_073239045.1, WP_073237123.1, WP_073237126.1, WP_073234344.1, WP_073234348.1, WP_073238531.1, WP_073238528.1, WP_073238340.1, WP_073239562.1, WP_073239563.1, WP_073234660.1, WP_073240164.1, WP_073239569.1, WP_073238534.1, WP_073237866.1